# Dpep3
Organism: Rattus norvegicus (translated from human by orthology)
Evidence: text mining, prediction, high-throughput screens or automatic expansion of pathway diagrams; not curated as such by hand
Identifier: Q5U2X4
Protein name: Dipeptidase 3

Text-mined or predicted regulation:
Transcription factors without a cited paper, each regulates transcription of Dpep3: A0A8I5ZMQ8 [ENCODE-proximal, PAZAR, DoRothEA confidence D]; Egr1, Esr1 [PAZAR, DoRothEA confidence D]